One subsystem of 16bestgem Chordaria linearis, a genome-scale metabolic model of Chordaria linearis: 5 reactions and 22 genes.

- a [procollagen]-L-proline + 2-oxoglutarate + dioxygen => a [procollagen] trans 4-hyroxy-L-proline + succinate + CO2 in the cytosol. collagen proline hydroxylase, encoded by (C_linearis_contig11_1310_1) or (C_linearis_contig7_14414_1 and C_linearis_contig7_14413_1) or (C_linearis_contig63_13600_1) or (C_linearis_contig8_15565_1) or (C_linearis_contig97_17064_1) or (C_linearis_contig67_14029_1) or (C_linearis_contig53_12233_1) or (C_linearis_contig1_366_1) or (C_linearis_contig35_8957_1 and C_linearis_contig35_8960_1) or (C_linearis_contig7_14414_1) or (C_linearis_contig7_14413_1) or (C_linearis_contig1_325_1) or (C_linearis_contig21_5463_1) or (C_linearis_contig66_13961_1) or (C_linearis_contig81_15946_1) or (C_linearis_contig20_5067_1) or (C_linearis_contig66_13892_1) or (C_linearis_contig18_4369_1).
- a [procollagen]-L-lysine + dioxygen + 2-oxoglutarate => a [procollagen]-(5R)-5-hydroxy-L-lysine + CO2 + succinate in the cytosol. L-lysine-[procollagen],2-oxoglutarate:oxygen oxidoreductase (5-hydroxylating), encoded by C_linearis_contig5_11645_1.
- UDP-α-D-galactose + a [procollagen]-(5R)-5-hydroxy-L-lysine => a [procollagen]-(5R)-5-O-(β-D-galactosyloxy)-L-lysine + H+ + UDP in the cytosol. UDP galactose-collagen galactosyltransferase, encoded by (C_linearis_contig5_11645_1) or (C_linearis_contig7_14341_1) or (C_linearis_contig7_14348_1).
- UDP-α-D-glucose + a [procollagen]-(5R)-5-O-(β-D-galactosyloxy)-L-lysine => a [procollagen]-(5R)-5-O-[α-D-glucosyl-(1→2)-β-D-galactosyl]-5-hydroxy-L-lysine + UDP + H+ in the cytosol. UDP-glucose-collagenglucosyltransferase, encoded by C_linearis_contig5_11645_1.
- a [procollagen]-(5R)-5-O-[α-D-glucosyl-(1→2)-β-D-galactosyl]-5-hydroxy-L-lysine + H2O => a [procollagen]-(5R)-5-O-(β-D-galactosyloxy)-L-lysine + D-glucopyranose in the cytosol. 2-O-alpha-D-glucopyranosyl-5-O-alpha-D-galactopyranosylhydroxy-L-lysine glucohydrolase, encoded by C_linearis_contig135_2667_1.

Subsystem: procollagen hydroxylation and glycosylation